1,6-anhydro-N-acetylmuramate degradation in Roseateles saccharophilus

Class: Amino-sugar metabolism. Proteins placed by automatic annotation (unreviewed entries).

Member: anhydro-N-acetylmuramic acid kinase (EC 2.7.1.170). Genes: anmK (EV671_100554, A0A4R3VEG4)
  1,6-anhydro-N-acetyl-beta-muramate + ATP + H2O = N-acetyl-D-muramate 6-phosphate + ADP + H(+) [RHEA:24952]
Member: N-acetylmuramic acid 6-phosphate etherase (EC 4.2.1.126). Genes: murQ (EV671_1001252, A0A4R3VGB6)
  N-acetyl-D-muramate 6-phosphate + H2O = N-acetyl-D-glucosamine 6-phosphate + (R)-lactate [RHEA:26410]
